Pbxip1
Organism: Mus musculus (translated from human by orthology)
Evidence: text mining, prediction, high-throughput screens or automatic expansion of pathway diagrams; not curated as such by hand
Identifier: Q3TVI8
Protein name: Pre-B-cell leukemia transcription factor-interacting protein 1

Text-mined or predicted regulation:
1. Transcription factors without a cited paper, each regulates transcription of Pbxip1: Egr1, Ets1, Hnf4a, Prdm14 [PAZAR, DoRothEA confidence D]